CTP biosynthesis via de novo pathway in Natrialba asiatica DSM 12278

Class: Pyrimidine metabolism. Proteins placed by automatic annotation (unreviewed entries).

Sub-pathway: UDP from UMP (UMPK route)
Step 1 of 1: UMP kinase (EC 2.7.4.22). Genes: pyrH (C481_04011, M0B366)
  UMP + ATP = UDP + ADP [RHEA:24400]

Sub-pathway: CTP from UDP
Step 2 of 2: CTP synthase (glutamine hydrolyzing) (EC 6.3.4.2). Genes: pyrG (C481_15580, M0AKN7)
  UTP + L-glutamine + ATP + H2O = CTP + L-glutamate + ADP + phosphate + 2 H(+) [RHEA:26426]
  UTP + NH4(+) + ATP = CTP + ADP + phosphate + 2 H(+) [RHEA:16597]
  L-glutamine + H2O = L-glutamate + NH4(+) [RHEA:15889]
